Alternate Carbon Metabolism in Paraglaciecola polaris LMG 21857
Subsystem of EMBL GEMs Paraglaciecola polaris LMG 21857, a genome-scale metabolic model of Paraglaciecola polaris LMG 21857. It holds 96 reactions and 98 genes.
The model file names no subsystems; reactions are grouped by the subsystem or pathway that their identifiers have in BiGG, VMH, KEGG or MetaCyc, so a group may be only a fragment of its pathway.

reaction | equation | compartment | EC | gene rule | PMID
2hh24dd hydratase | H2O + 2-Hydroxyhepta-2-4-dienedioate -> 2,4-Dihydroxyhept-2-enedioate | cytosol | - | WP_007105068.1 | -
2,4-dihydroxyhept-2-ene-1,7-dioic acid aldolase | 2,4-Dihydroxyhept-2-enedioate -> Pyruvate + Succinic semialdehyde | cytosol | 4.1.2.52 | WP_040514557.1 | -
2-dehydro-3-deoxy-6-phosphogalactonate aldolase | 2-Dehydro-3-deoxy-D-galactonate 6-phosphate <-> Glyceraldehyde 3-phosphate + Pyruvate | cytosol | 4.1.2.55 | - | -
Methylisocitrate lyase | Methylisocitrate <-> Pyruvate + Succinate | cytosol | 4.1.3.30 | WP_007104878.1 | -
5-dehydro-D-gluconate reductase | 5-Dehydro-D-gluconate + H+ + NADPH <-> D-Gluconate + NADP+ | cytosol | 1.1.1.69 | WP_007103588.1 or WP_007104678.1 | -
Gluconokinase | ATP + D-Gluconate -> 6-Phospho-D-gluconate + ADP + H+ | cytosol | 2.7.1.12 | WP_007106764.1 or WP_007106976.1 | -
Arabinose-5-phosphate isomerase | D-Ribulose 5-phosphate <-> D-Arabinose 5-phosphate | cytosol | 5.3.1.13 | WP_007107388.1 | -
N-acetylmuramate 6-phosphate hydrolase | N-acetylmuramate 6-phosphate + H2O -> N-Acetyl-D-glucosamine 6-phosphate + D-Lactate | cytosol | 4.2.1.126 | WP_007104795.1 | -
N-acetylglucosamine-6-phosphate deacetylase | N-Acetyl-D-glucosamine 6-phosphate + H2O -> Acetate + D-Glucosamine 6-phosphate | cytosol | 3.5.1.25 | WP_007104789.1 | -
N-Acetylneuraminate lyase | N-Acetylneuraminate -> N-Acetyl-D-mannosamine + Pyruvate | cytosol | 4.1.3.3 | - | -
Alcohol dehydrogenase (methanol) | Methanol + NAD+ <-> Formaldehyde + H+ + NADH | cytosol | 1.1.1.244 | WP_007103481.1 or WP_007105504.1 | -
Alcohol dehydrogenase (glycerol) | D-Glyceraldehyde + H+ + NADH <-> Glycerol + NAD+ | cytosol | 1.1.1.72 | WP_007102925.1 or WP_007105445.1 or WP_007105504.1 | -
Glycerol kinase | ATP + Glycerol -> ADP + Glycerol 3-phosphate + H+ | cytosol | 2.7.1.30 | WP_007103948.1 | -
Glycerol-3-phosphate dehydrogenase (NADP) | Glycerol 3-phosphate + NADP+ <-> Dihydroxyacetone phosphate + H+ + NADPH | cytosol | 1.1.1.94 | WP_007107043.1 | -
Alkaline phosphatase | Dihydroxyacetone phosphate + H2O -> Dihydroxyacetone + Phosphate | cytosol | 3.1.3.2 | WP_007103757.1 or WP_007103758.1 or WP_007106027.1 | -
Alcohol dehydrogenase (butanol) | NAD+ + Butanol <-> Butanal + H+ + NADH | cytosol | 1.1.1, 1.1.1.- | WP_007105504.1 | -
Aldehyde dehydrogenase (butanal, NAD) | Butanal + H2O + NAD+ -> Butyrate (n-C4:0) + 2 H+ + NADH | cytosol | - | WP_007106855.1 | -
Allantoate amidohydrolase | Allantoate + 2 H+ + 2 H2O -> CO2 + 2 Ammonium + (-)-Ureidoglycolate | cytosol | 3.5.3.9 | WP_007104588.1 or WP_007105293.1 | -
L-fucose isomerase | D Arabinose <-> D-Ribulose | cytosol | 5.3.1.3 | WP_007105251.1 | -
L-arabinose isomerase | L-Arabinose <-> L-Ribulose | cytosol | 5.3.1.4 | - | -
L-ribulokinase (L-ribulose) | ATP + L-Ribulose -> ADP + H+ + L-Ribulose 5-phosphate | cytosol | 2.7.1.16 | - | -
L-ribulose-phosphate 4-epimerase | L-Ribulose 5-phosphate <-> D-Xylulose 5-phosphate | cytosol | 5.1.3.4 | WP_007103792.1 | -
3,5-cyclic-nucleotide phosphodiesterase | H2O + Cyclic diguanosine monophosphate -> H+ + 5-Phosphoguanylyl(3->5)guanosine | cytosol | - | WP_007103132.1 or WP_007103210.1 or WP_007103273.1 or WP_007104219.1 or WP_007104386.1 or WP_007104387.1 or WP_007105095.1 or WP_007105698.1 or WP_007106047.1 or WP_007106478.1 or WP_040513736.1 | -
Cytidine hydrolase | Cytidine + H2O -> Cytosine + D-Ribose | cytosol | 3.2.2.8 | WP_007104018.1 or WP_007104720.1 | -
Ribokinase | ATP + D-Ribose -> ADP + H+ + Alpha-D-Ribose 5-phosphate | cytosol | 2.7.1.15 | WP_007104017.1 | -
Deoxyribokinase | ATP + Deoxyribose -> 2-Deoxy-D-ribose 5-phosphate + ADP + H+ | cytosol | 2.7.1.15 | WP_007104017.1 | -
Deoxyribose-phosphate aldolase | 2-Deoxy-D-ribose 5-phosphate -> Acetaldehyde + Glyceraldehyde 3-phosphate | cytosol | 4.1.2.4 | - | -
Aldehyde dehydrogenase (acetaldehyde, NAD) | Acetaldehyde + H2O + NAD+ -> Acetate + 2 H+ + NADH | cytosol | 1.2.1.5 | WP_007104952.1 or WP_007106855.1 | -
Fatty acid oxidation (Butanoyl-CoA ) | Butanoyl-CoA + FAD + H2O + NAD+ -> Acetoacetyl-CoA + FADH2 + H+ + NADH | cytosol | - | WP_007105566.1 and WP_007105903.1 | -
Fructose-1-phosphate kinase | ATP + D-Fructose 1-phosphate -> ADP + D-Fructose 1,6-bisphosphate + H+ | cytosol | 2.7.1.56 | - | -
Galactonate dehydratase | D-Galactonate -> 2-Dehydro-3-deoxy-D-galactonate + H2O | cytosol | 4.2.1.6 | WP_007106392.1 | -
2-dehydro-3-deoxygalactonokinase | 2-Dehydro-3-deoxy-D-galactonate + ATP -> 2-Dehydro-3-deoxy-D-galactonate 6-phosphate + ADP + H+ | cytosol | 2.7.1.58 | WP_007103951.1 | -
A-galactosidase (melibiose) | H2O + Melibiose -> D-Galactose + D-Glucose | cytosol | 3.2.1.22 | WP_007103431.1 or WP_007103736.1 or WP_007106926.1 | -
Galactokinase | ATP + D-Galactose <-> ADP + Alpha-D-Galactose 1-phosphate + H+ | cytosol | 2.7.1.6 | WP_007105767.1 | -
UDPglucose--hexose-1-phosphate uridylyltransferase | Alpha-D-Galactose 1-phosphate + UDPglucose <-> D-Glucose 1-phosphate + UDPgalactose | cytosol | 2.7.7.12 | WP_007105768.1 | -
Maltodextrin phosphorylase (maltopentaose) | Maltopentaose + Phosphate <-> D-Glucose 1-phosphate + Maltotetraose | cytosol | 2.4.1.1 | WP_007103817.1 | -
Maltodextrin phosphorylase (maltohexaose) | Maltohexaose + Phosphate <-> D-Glucose 1-phosphate + Maltopentaose | cytosol | 2.4.1.1 | WP_007103817.1 | -
Maltodextrin phosphorylase (maltoheptaose) | Maltoheptaose + Phosphate <-> D-Glucose 1-phosphate + Maltohexaose | cytosol | 2.4.1.1 | WP_007103817.1 | -
Phosphoglucomutase | D-Glucose 1-phosphate <-> D-Glucose 6-phosphate | cytosol | 5.4.2.5 | WP_007103816.1 or WP_007105184.1 or WP_051997643.1 | -
Amylomaltase (maltohexaose) | Maltose + Maltohexaose -> D-Glucose + Maltoheptaose | cytosol | 2.4.1.25 | WP_007103241.1 | -
Xylose isomerase | D-Glucose <-> D-Fructose | cytosol | 5.3.1.5 | WP_007106886.1 | -
Hexokinase (D-fructose:ATP) | ATP + D-Fructose -> ADP + D-Fructose 6-phosphate + H+ | cytosol | 2.7.1.4 | WP_007103899.1 or WP_007105858.1 | -
Mannose-6-phosphate isomerase | D-Mannose 6-phosphate <-> D-Fructose 6-phosphate | cytosol | 5.3.1.8 | WP_007106974.1 | -
Maltodextrin glucosidase (maltoheptaose) | H2O + Maltoheptaose -> D-Glucose + Maltohexaose | cytosol | 3.2.1.20 | WP_007103431.1 or WP_007103736.1 | -
Maltodextrin glucosidase (maltohexaose) | H2O + Maltohexaose -> D-Glucose + Maltopentaose | cytosol | 3.2.1.20 | WP_007103431.1 or WP_007103736.1 | -
Amylomaltase (maltopentaose) | Maltose + Maltopentaose -> D-Glucose + Maltohexaose | cytosol | 2.4.1.25 | WP_007103241.1 | -
Maltodextrin glucosidase (maltopentaose) | H2O + Maltopentaose -> D-Glucose + Maltotetraose | cytosol | 3.2.1.74 | WP_007103431.1 or WP_007103736.1 | -
Amylomaltase (maltotetraose) | Maltose + Maltotetraose -> D-Glucose + Maltopentaose | cytosol | 2.4.1.25 | WP_007103241.1 | -
Maltodextrin glucosidase (maltotetraose) | H2O + Maltotetraose -> D-Glucose + Maltotriose | cytosol | - | WP_007103431.1 or WP_007103736.1 | -
Amylomaltase (maltotriose) | Maltose + Maltotriose -> D-Glucose + Maltotetraose | cytosol | 2.4.1.25 | WP_007103241.1 | -
Maltodextrin glucosidase (maltotriose) | H2O + Maltotriose -> D-Glucose + Maltose | cytosol | 3.2.1.20 | WP_007103431.1 or WP_007103736.1 | -
Maltose trehalose isomerase | Trehalose <-> Maltose | cytosol | 5.4.99.16 | WP_007103610.1 | -
UDPglucose 4-epimerase | UDPglucose <-> UDPgalactose | cytosol | 5.1.3.2 | WP_007105228.1 or WP_007105266.1 | -
Glucuronate isomerase (D-glucuronate) | D-Glucuronate <-> D-Fructuronate | cytosol | 5.3.1.12 | - | -
Mannonate oxidoreductase | D-Mannonate + NAD+ <-> D-Fructuronate + H+ + NADH | cytosol | 1.1.1.57 | WP_007103896.1 or WP_007105163.1 | -
Hexokinase (D-mannose:ATP) | ATP + D-Mannose -> ADP + H+ + D-Mannose 6-phosphate | cytosol | 2.7.1.7 | - | -
Phosphomannomutase | D-Mannose 1-phosphate <-> D-Mannose 6-phosphate | cytosol | 5.4.2.8 | WP_007103721.1 or WP_007105218.1 | -
Hydroxypyruvate isomerase | Hydroxypyruvate <-> 2-Hydroxy-3-oxopropanoate | cytosol | 5.3.1.22 | WP_007106335.1 | -
Hydroxypyruvate reductase (NADH) | H+ + Hydroxypyruvate + NADH -> (R)-Glycerate + NAD+ | cytosol | 1.1.1.81 | WP_007104633.1 or WP_007104859.1 | -
Hydroxypyruvate reductase (NADPH) | H+ + Hydroxypyruvate + NADPH -> (R)-Glycerate + NADP+ | cytosol | 1.1.1.81 | WP_007104859.1 | -
Ketoinositol reductase | Myo-Inositol + NADP+ <-> H+ + NADPH + 2-Inosose | cytosol | - | WP_007107258.1 | -
B-galactosidase | H2O + Lactose -> D-Galactose + D-Glucose | cytosol | 3.2.1.23 | WP_007103983.1 or WP_007104683.1 or WP_007106609.1 | -
B-galactosidase | H2O + Lactose -> D-Galactose + D-Glucose | periplasm | 3.2.1.23 | WP_007103983.1 or WP_007106876.1 | -
Lactaldehyde dehydrogenase | H2O + L-Lactaldehyde + NAD+ -> 2 H+ + L-Lactate + NADH | cytosol | 1.2.1.22 | WP_007103665.1 or WP_007106855.1 | -
Lacaldehyde reductase (S-propane-1,2-diol forming) | H+ + L-Lactaldehyde + NADH <-> (S)-Propane-1,2-diol + NAD+ | cytosol | 1.1.1.77 | WP_007106427.1 | -
Propanediol dehydratase | (S)-Propane-1,2-diol -> H2O + Propanal | cytosol | 4.2.1.28 | - | -
Propanal:ferredoxin oxidoreductase | H2O + Propanal + Ferredoxin (oxidized form 4:2) -> 3 H+ + Propionate (n-C3:0) + Ferredoxin (reduced form 4:2) | cytosol | - | - | -
3-methyl-2-oxobutanoate dehydrogenase (ferredoxin) | 3-Methyl-2-oxobutanoate + CoA + Ferredoxin (oxidized form 4:2) <-> CO2 + H+ + Isobutyryl-CoA + Ferredoxin (reduced form 4:2) | cytosol | - | - | -
Acetate-CoA ligase (ADP-forming) | ATP + CoA + Propionate (n-C3:0) -> ADP + Phosphate + Propanoyl-CoA | cytosol | 6.2.1.13 | WP_007105727.1 | -
2-methylcitrate synthase | H2O + Oxaloacetate + Propanoyl-CoA -> 2-Methylcitrate + CoA + H+ | cytosol | 2.3.3.5 | WP_007104877.1 | -
2-methylcitrate dehydratase | 2-Methylcitrate -> Cis-2-Methylaconitate + H2O | cytosol | 4.2.1.79 | WP_007102790.1 | -
2-methylisocitrate dehydratase | Cis-2-Methylaconitate + H2O <-> Methylisocitrate | cytosol | 4.2.1.99 | WP_007104876.1 or WP_007105803.1 or WP_007107276.1 | -
Methylmalonyl-CoA decarboxylase | H+ + (S)-Methylmalonyl-CoA -> CO2 + Propanoyl-CoA | cytosol | 4.1.1.9 | - | -
D-mannonate hydrolyase | D-Mannonate -> 2-Dehydro-3-deoxy-D-gluconate + H2O | cytosol | 4.2.1.8 | WP_040515564.1 | -
2-dehydro-3-deoxygluconokinase | 2-Dehydro-3-deoxy-D-gluconate + ATP -> 2-Dehydro-3-deoxy-D-gluconate 6-phosphate + ADP + H+ | cytosol | 2.7.1.45 | WP_007106394.1 or WP_007106955.1 | -
2-oxopent-4-enoate hydratase | H2O + 2-Oxopent-4-enoate -> 4-Hydroxy-2-oxopentanoate | cytosol | 4.2.1.80 | WP_007105065.1 or WP_007105068.1 | -
4-hydroxy-2-oxopentanoate aldolase | 4-Hydroxy-2-oxopentanoate -> Acetaldehyde + Pyruvate | cytosol | 4.1.3.39 | WP_007105067.1 | -
Phenylacetate-CoA ligase | ATP + CoA + Phenylacetic acid -> AMP + Phenylacetyl-CoA + Diphosphate | cytosol | 6.2.1.30 | WP_007104946.1 | -
Ring 1,2-phenylacetyl-CoA epoxidase (NADPH) | H+ + NADPH + O2 + Phenylacetyl-CoA -> H2O + NADP+ + Ring 1,2-epoxyphenylacetyl-CoA | cytosol | - | - | -
Ring 1,2-epoxyphenylacetyl-CoA isomerase (oxepin-CoA forming) | Ring 1,2-epoxyphenylacetyl-CoA <-> 2-oxepin-2(3H)-ylideneacetyl-CoA | cytosol | - | WP_007103617.1 | -
Oxepin-CoA hydrolase/ 3-oxo-5,6-dehydrosuberyl-CoA semialdehyde dehydrogenase (NADP+) | 2-oxepin-2(3H)-ylideneacetyl-CoA + 2 H2O + NADP+ -> 3-oxo-5,6-dehydrosuberyl-CoA + 2 H+ + NADPH | cytosol | - | WP_007103186.1 | -
3-oxo-5,6-dehydrosuberyl-CoA thiolase | 3-oxo-5,6-dehydrosuberyl-CoA + CoA -> 2,3-dehydroadipyl-CoA + Acetyl-CoA | cytosol | 2.3.1.223 | - | -
2,3-dehydroadipyl-CoA hydratase | 2,3-dehydroadipyl-CoA + H2O <-> (3S)-3-Hydroxyadipyl-CoA | cytosol | 4.2.1.17 | WP_007103212.1 or WP_007104817.1 or WP_007105903.1 | -
3-hydroxyadipyl-CoA dehydrogenase (NAD+) | (3S)-3-Hydroxyadipyl-CoA + NAD+ <-> H+ + NADH + 3-Oxoadipyl-CoA | cytosol | 1.1.1.35 | - | -
Phosphoglycolate phosphatase | 2-Phosphoglycolate + H2O -> Glycolate + Phosphate | cytosol | 3.1.3.18 | WP_007105514.1 or WP_007106094.1 or WP_040515433.1 | -
Glycolate oxidase | Glycolate + Ubiquinone-8 -> Glyoxylate + Ubiquinol-8 | cytosol | - | WP_007106414.1 | -
Glycolate oxidase | Glycolate + Menaquinone 8 -> Glyoxylate + Menaquinol 8 | cytosol | - | WP_007106414.1 | -
Glycolate oxidase | 2-Demethylmenaquinone 8 + Glycolate -> 2-Demethylmenaquinol 8 + Glyoxylate | cytosol | - | WP_007106414.1 | -
Sucrose hydrolyzing enzyme | H2O + Sucrose -> D-Fructose + D-Glucose | cytosol | 3.2.1.48 | - | -
Alpha,alpha-trehalase | H2O + Trehalose -> 2 D-Glucose | cytosol | 3.2.1.28 | WP_007102920.1 | -
Alpha,alpha-trehalase (periplasm) | H2O + Trehalose -> 2 D-Glucose | periplasm | 3.2.1.28 | WP_007102920.1 | -
Uridine hydrolase | H2O + Uridine -> D-Ribose + Uracil | cytosol | 3.2.2.3 | WP_007104018.1 or WP_007104720.1 | -
Xylose isomerase | D-Xylose <-> D-Xylulose | cytosol | 5.3.1.5 | WP_007106886.1 | -
Xylulokinase | ATP + D-Xylulose -> ADP + H+ + D-Xylulose 5-phosphate | cytosol | 2.7.1.17 | WP_007106887.1 | -
Formyl-CoA Transferase | Formyl-CoA + Oxalate <-> Formate + Oxalyl-CoA | cytosol | 2.8.3.16 | WP_007104161.1 or WP_040514101.1 | -
Oxalyl-CoA decarboxylase | H+ + Oxalyl-CoA -> CO2 + Formyl-CoA | cytosol | 4.1.1.8 | - | -

Genes: WP_007105068.1, WP_007103588.1, WP_007104678.1, WP_007107388.1, WP_007105727.1, WP_007104795.1, WP_007104789.1, WP_007103481.1, WP_007105504.1, WP_007102925.1, WP_007105445.1, WP_007104952.1, WP_007106855.1, WP_007103757.1, WP_007103758.1, WP_007106027.1, WP_007104588.1, WP_007105293.1, WP_007103241.1, WP_007105251.1, WP_007103132.1, WP_007103210.1, WP_007103273.1, WP_007104219.1, WP_007104386.1, WP_007104387.1, WP_007105095.1, WP_007105698.1, WP_007106047.1, WP_007106478.1, WP_040513736.1, WP_007104018.1, WP_007104720.1, WP_007103951.1, WP_007106394.1, WP_007106955.1, WP_007103212.1, WP_007104817.1, WP_007105903.1, WP_040514557.1, WP_007104017.1, WP_007105566.1, WP_007104161.1, WP_040514101.1, WP_007107043.1, WP_007106392.1, WP_007105767.1, WP_007103431.1, WP_007103736.1, WP_007106926.1, WP_007106414.1, WP_007103948.1, WP_007106764.1, WP_007106976.1, WP_007103899.1, WP_007105858.1, WP_007105067.1, WP_007106335.1, WP_007104633.1, WP_007104859.1, WP_007107258.1, WP_007103983.1, WP_007104683.1, WP_007106609.1, WP_007106876.1, WP_007103665.1, WP_007106427.1, WP_007106974.1, WP_007103896.1, WP_007105163.1, WP_007102790.1, WP_007104878.1, WP_007104877.1, WP_007104876.1, WP_007105803.1, WP_007107276.1, WP_007103817.1, WP_040515564.1, WP_007103610.1, WP_007105065.1, WP_007103186.1, WP_007104946.1, WP_007105514.1, WP_007106094.1, WP_040515433.1, WP_007103816.1, WP_007105184.1, WP_051997643.1, WP_007103721.1, WP_007105218.1, WP_007103792.1, WP_007103617.1, WP_007102920.1, WP_007105228.1, WP_007105266.1, WP_007105768.1, WP_007106886.1, WP_007106887.1